# Plant-pathogen interaction - Brassica napus (rape) (part 1 of 2)
KEGG pathway bna04626
Organism: Brassica napus (rape) (Eukaryotes > Plants > Eudicots > Mustard family)
Derived from the reference map by orthology, which does not show that the pathway is active here.
Class: Organismal Systems > Environmental adaptation

Interactions and regulation (reference wiring, genes placed by orthology):
106367628 [FLS2]/106367629 [FLS2] binds 106361098 [BAK1] group (106361098 [BAK1], 106368734 [BAK1], 106376693 [BAK1], 106405819 [BAK1], 106410693 [BAK1], 106411181 [BAK1], 106438526 [BAK1], 106439751 [BAK1], 106446535 [BAK1], 111204599 [SERK4]) and 106345294 [CNGC] group (106345294 [CNGC], 106345295 [CNGC], 106347444 [CNGC], 106347458 [CNGC], 106352602 [CNGC], 106353201 [CNGC], 106358750 [CNGC], 106363972 [CNGC], 106365143 [CNGC], 106367535 [CNGC], 106368634 [CNGC], 106370555 [CNGC], 106372154 [CNGC], 106380934 [CNGC], 106387763 [CNGC], 106388502 [CNGC], 106388761 [CNGC], 106390169 [CNGC], 106390440 [CNGC], 106390502 [CNGC], 106391710 [CNGC], 106396322 [CNGC], 106397099 [CNGC], 106402114 [CNGC], 106402128 [CNGC], 106408936 [CNGC], 106408942 [CNGC], 106414224 [CNGC], 106415505 [CNGC], 106416082 [CNGC], 106418016 [CNGC], 106418906 [CNGC], 106422869 [CNGC], 106422870 [CNGC], 106422905 [CNGC], 106424019 [CNGC], 106424703 [CNGC], 106430577 [CNGC], 106434507 [CNGC], 106435604 [CNGC], 106438632 [CNGC], 106439575 [CNGC], 106446533 [CNGC], 106446622 [CNGC], 106446799 [CNGC], 106449924 [CNGC], 106452011 [CNGC], 111198535 [CNGC], 111205393 [CNGC], 111211018 [CNGC], 111215538 [CNGC], 125575603 [CNGC], 125585454 [CNGC], 125605526 [CNGC], 125608018 [CNGC], 125609000 [CNGC], 125609001 [CNGC], 125610304 [CNGC]).
Calcium cation activates 106348200 [CALM] group (106348200 [CALM], 106352674 [CALM], 106352780 [CALM], 106352781 [CALM], 106353562 [CALM], 106353876 [CALM], 106361510 [CALM], 106365551 [CALM], 106365853 [CALM], 106368061 [CALM], 106371686 [CALM], 106376493 [CALM], 106386330 [CALM], 106386973 [CALM], 106396955 [CALM], 106399811 [CALM], 106406020 [CALM], 106406584 [CALM], 106407133 [CALM], 106421303 [CALM], 106435081 [CALM], 106438004 [CALM], 106445241 [CALM], 106445444 [CALM], 106445900 [CALM], 106446345 [CALM], 106446774 [CALM], 111212366 [CALM], 111214990 [CALM], 125591148 [CALM], 106346185 [CML], 106351618 [CML], 106351956 [CML], 106352444 [CML], 106354293 [CML], 106354412 [CML], 106362006 [CML], 106367441 [CML], 106368697 [CML], 106372675 [CML], 106376231 [CML], 106381204 [CML], 106382396 [CML], 106386412 [CML], 106391849 [CML], 106396729 [CML], 106400471 [CML], 106401909 [CML], 106401919 [CML], 106405002 [CML], 106405383 [CML], 106407461 [CML], 106409356 [CML], 106414199 [CML], 106421576 [CML], 106422576 [CML], 106422884 [CML], 106423356 [CML], 106425621 [CML], 106427179 [CML], 106427309 [CML], 106427461 [CML], 106428316 [CML], 106428435 [CML], 106429348 [CML], 106431125 [CML], 106432390 [CML], 106432870 [CML], 106434067 [CML], 106434328 [CML], 106435789 [CML], 106438425 [CML], 106442998 [CML], 106443034 [CML], 106445592 [CML], 106446344 [CML], 106450669 [CML], 106453728 [CML], 106454923 [CML], 111200107 [CML], 111204224 [CML], 111214532 [CML], 125577194 [CML], 125587917 [CML], 125590305 [CML], 125608901 [CML], 125608932 [CML]), 106347423 [CPK] group (106347423 [CPK], 106347786 [CPK], 106347882 [CPK], 106348256 [CPK], 106348320 [CPK], 106348352 [CPK], 106348477 [CPK], 106350517 [CPK], 106352784 [CPK], 106353027 [CPK], 106353231 [CPK], 106354405 [CPK], 106358399 [CPK], 106358469 [CPK], 106358540 [CPK], 106360758 [CPK], 106362920 [CPK], 106366009 [CPK], 106366044 [CPK], 106366339 [CPK], 106366890 [CPK], 106367493 [CPK], 106367882 [CPK], 106367883 [CPK], 106368206 [CPK], 106368892 [CPK], 106369077 [CPK], 106370437 [CPK], 106370467 [CPK], 106371809 [CPK], 106372340 [CPK], 106372353 [CPK], 106372374 [CPK], 106375257 [CPK], 106376326 [CPK], 106377915 [CPK], 106378805 [CPK], 106380759 [CPK], 106380806 [CPK], 106382700 [CPK], 106382721 [CPK], 106382724 [CPK], 106383950 [CPK], 106385922 [CPK], 106389077 [CPK], 106389279 [CPK], 106389461 [CPK], 106390737 [CPK], 106391980 [CPK], 106395311 [CPK], 106395394 [CPK], 106396348 [CPK], 106396376 [CPK], 106396407 [CPK], 106397942 [CPK], 106400806 [CPK], 106402782 [CPK], 106404454 [CPK], 106404495 [CPK], 106405649 [CPK], 106406419 [CPK], 106406480 [CPK], 106408871 [CPK], 106409329 [CPK], 106410518 [CPK], 106410758 [CPK], 106411739 [CPK], 106415294 [CPK], 106415996 [CPK], 106418043 [CPK], 106418063 [CPK], 106419405 [CPK], 106419410 [CPK], 106420035 [CPK], 106421560 [CPK], 106421950 [CPK], 106423559 [CPK], 106423788 [CPK], 106424451 [CPK], 106424596 [CPK], 106425808 [CPK], 106428202 [CPK], 106428448 [CPK], 106428466 [CPK], 106429550 [CPK], 106433036 [CPK], 106433264 [CPK], 106434344 [CPK], 106435514 [CPK], 106435540 [CPK], 106437739 [CPK], 106438002 [CPK], 106438118 [CPK], 106438489 [CPK], 106439069 [CPK], 106440086 [CPK], 106440632 [CPK], 106445216 [CPK], 106445240 [CPK], 106445650 [CPK], 106447016 [CPK], 106447785 [CPK], 106448080 [CPK], 106448334 [CPK], 106450228 [CPK], 106450306 [CPK], 106450679 [CPK], 106451397 [CPK], 106451906 [CPK], 106452615 [CPK], 106452699 [CPK], 106453240 [CPK], 106454505 [CPK], 106454876 [CPK], 106455014 [CPK], 111198124 [CPK], 111203655 [CPK], 111204613 [CPK], 111205473 [CPK], 111207398 [CPK], 111207849 [CPK], 111207874 [CPK], 125575688 [CPK], 125576372 [CPK], 125578472 [CPK], 125582014 [CPK], 125584067 [CPK], 125585016 [CPK], 125590055 [CPK], 125592830 [CPK], 125593312 [CPK], 125594020 [CPK], 125594022 [CPK], 125596923 [CPK], 125597788 [CPK], 125604358 [CPK], 125608364 [CPK]) and 106346978 [RBOH] group (106346978 [RBOH], 106348958 [RBOH], 106350449 [RBOH], 106360067 [RBOH], 106361732 [RBOH], 106362466 [RBOH], 106365292 [RBOH], 106365350 [RBOH], 106366491 [RBOH], 106368906 [RBOH], 106377006 [RBOH], 106383733 [RBOH], 106385302 [RBOH], 106395329 [RBOH], 106397822 [RBOH], 106397918 [RBOH], 106400785 [RBOH], 106403201 [RBOH], 106404261 [RBOH], 106405086 [RBOH], 106408214 [RBOH], 106410004 [RBOH], 106419223 [RBOH], 106419892 [RBOH], 106428986 [RBOH], 106441368 [RBOH], 106449589 [RBOH], 111203571 [RBOH]).
Calcium cation indirectly activates 106388731 [MPK4] group (106388731 [MPK4], 106392019 [MPK4], 106406995 [MPK4], 106422273 [MPK4], 106438618 [MPK4], 106445180 [MPK4], 106450856 [MPK4], 106450925 [MPK4], 111215199 [MPK4]) and 106347512 [MPK3] group (106347512 [MPK3], 106405163 [MPK3], 106365084 [MPK6], 106365085 [MPK6], 106368434 [MPK6], 106388342 [MPK6], 106396532 [MPK6], 106396913 [MPK6], 106403840 [MPK6], 106445124 [MPK6], 106447065 [MPK6], 106449107 [MPK6], 111197788 [MPK6], 125578490 [MPK6]).
106347423 [CPK] group activates 106346978 [RBOH] group by phosphorylation.
106348200 [CALM] group activates 106435290 [NOA1]/106451204 [NOA1].
106388731 [MPK4] group indirectly activates 106348410 [WRKY25] group (106348410 [WRKY25], 106387881 [WRKY25], 106407015 [WRKY25], 106437598 [WRKY25], 106452319 [WRKY25], 106397513 [WRKY33], 106405881 [WRKY33], 106410925 [WRKY33], 106422600 [WRKY33], 106438147 [WRKY33], 106447673 [WRKY33], 106450955 [WRKY33], 111215553 [WRKY33]).
106347512 [MPK3] group indirectly activates 106351289 [WRKY29] group (106351289 [WRKY29], 106365097 [WRKY29], 106374489 [WRKY29], 106421712 [WRKY29], 106434688 [WRKY29], 106440532 [WRKY29], 106351662 [WRKY22], 106365654 [WRKY22], 125575276 [WRKY22]).
106367628 [FLS2]/106367629 [FLS2] activates 106422135 [MEKK1]/106446927 [MEKK1].
106422135 [MEKK1]/106446927 [MEKK1] indirectly activates 106388731 [MPK4] group.
106422135 [MEKK1]/106446927 [MEKK1] activates 106370322 [MAP2K1] group (106370322 [MAP2K1], 106385249 [MAP2K1], 106432808 [MAP2K1], 106443279 [MAP2K1]) and 106360489 [MKK4_5] group (106360489 [MKK4_5], 106374862 [MKK4_5], 106379245 [MKK4_5], 106389366 [MKK4_5], 106389371 [MKK4_5], 106427499 [MKK4_5], 106430580 [MKK4_5], 106439662 [MKK4_5], 106439664 [MKK4_5], 106451643 [MKK4_5], 125602519 [MKK4_5]) by phosphorylation.
106360489 [MKK4_5] group activates 106347512 [MPK3] group by phosphorylation.
106370322 [MAP2K1] group activates 106388731 [MPK4] group by phosphorylation.
106370322 [MAP2K1] group indirectly activates 106347512 [MPK3] group.
106360765 [tuf] group (106360765 [tuf], 106375704 [tuf], 106389878 [tuf], 106389989 [tuf], 106390921 [tuf], 106392270 [tuf], 106421135 [tuf], 106421375 [tuf], 106438716 [tuf], 106440413 [tuf], 111215039 [tuf], 125583874 [tuf], 125590045 [tuf], 125590311 [tuf]) activates 106371753 [EFR]/106407525 [EFR] by binding.
106371753 [EFR]/106407525 [EFR] activates 106422135 [MEKK1]/106446927 [MEKK1].
106361098 [BAK1] group binds 106371753 [EFR]/106407525 [EFR].
106345629 [RIN4] group (106345629 [RIN4], 106379304 [RIN4], 106385656 [RIN4], 106409674 [RIN4], 106428144 [RIN4]) binds 111202432 [RPM1].
111202432 [RPM1] indirectly activates the complex of 106348943 [HSP90B] group (106348943 [HSP90B], 106349391 [HSP90B], 106361303 [HSP90B], 106376022 [HSP90B], 106418378 [HSP90B], 106427971 [HSP90B], 106441796 [HSP90B], 106452875 [HSP90B], 106452909 [HSP90B], 125587755 [HSP90B], 106380873 [HSP90A], 106387414 [HSP90A], 106387416 [HSP90A], 106387440 [HSP90A], 106389639 [HSP90A], 106389719 [HSP90A], 106405586 [HSP90A], 106421473 [HSP90A], 111204360 [HSP90A], 125584210 [HSP90A]) + 106351286 [SUGT1] + 106348816 [RAR1]/106380999 [RAR1]/106412132 [RAR1].
106345629 [RIN4] group activates 106364808 [RPS2] group (106364808 [RPS2], 106382049 [RPS2], 106389146 [RPS2], 106404230 [RPS2], 106406636 [RPS2], 106409344 [RPS2], 106440949 [RPS2], 106444477 [RPS2], 111202245 [RPS2], 111213416 [RPS2]) by dissociation.
106364808 [RPS2] group indirectly activates the complex of 106348943 [HSP90B] group + 106351286 [SUGT1] + 106348816 [RAR1]/106380999 [RAR1]/106412132 [RAR1].
106352417 [PBS1] group (106352417 [PBS1], 106372320 [PBS1], 106372394 [PBS1], 106374882 [PBS1], 106384015 [PBS1], 106407089 [PBS1], 106424779 [PBS1], 106431907 [PBS1]) activates 106362187 [RPS5].
106349150 [MYB30] group (106349150 [MYB30], 106371126 [MYB30], 106382160 [MYB30], 106390892 [MYB30], 106397544 [MYB30], 106408193 [MYB30], 125606431 [MYB30]) induces expression of 106346389 [KCS] group (106346389 [KCS], 106346958 [KCS], 106347166 [KCS], 106352540 [KCS], 106353851 [KCS], 106355437 [KCS], 106355538 [KCS], 106357031 [KCS], 106358599 [KCS], 106358934 [KCS], 106361027 [KCS], 106362262 [KCS], 106368542 [KCS], 106368911 [KCS], 106369093 [KCS], 106370893 [KCS], 106370937 [KCS], 106372504 [KCS], 106377352 [KCS], 106380100 [KCS], 106393913 [KCS], 106393937 [KCS], 106395059 [KCS], 106397919 [KCS], 106398164 [KCS], 106399886 [KCS], 106400507 [KCS], 106400658 [KCS], 106400786 [KCS], 106400927 [KCS], 106401381 [KCS], 106401721 [KCS], 106405146 [KCS], 106405329 [KCS], 106409944 [KCS], 106410302 [KCS], 106410339 [KCS], 106410639 [KCS], 106411044 [KCS], 106411081 [KCS], 106414954 [KCS], 106415382 [KCS], 106415649 [KCS], 106419344 [KCS], 106420818 [KCS], 106420826 [KCS], 106422802 [KCS], 106425065 [KCS], 106425270 [KCS], 106433109 [KCS], 106433219 [KCS], 106433680 [KCS], 106434458 [KCS], 106440638 [KCS], 106441129 [KCS], 106443150 [KCS], 106444250 [KCS], 106446788 [KCS], 106446887 [KCS], 106446923 [KCS], 106448444 [KCS], 106450479 [KCS], 106451725 [KCS], 125591573 [KCS]) and 106365726 [ECI3]/106390743 [ECI3]/106399150 [ECI3].

Genes:
106353368: glycerol kinase-like [K00864; EC 2.7.1.30]
106354846: glycerol kinase-like [K00864; EC 2.7.1.30]
106376655: glycerol kinase [K00864; EC 2.7.1.30]
106398438: glycerol kinase [K00864; EC 2.7.1.30]
106430773: glycerol kinase [K00864; EC 2.7.1.30]
111207160: glycerol kinase [K00864; EC 2.7.1.30]
125576413: glycerol kinase-like [K00864; EC 2.7.1.30]
125581655: glycerol kinase-like [K00864; EC 2.7.1.30]
125586121: glycerol kinase-like [K00864; EC 2.7.1.30]
106361486: cysteine protease RD19A-like [K01373; EC 3.4.22.41]
106405911: cysteine protease RD19A [K01373; EC 3.4.22.41]
106439875: probable cysteine protease RD19D [K01373; EC 3.4.22.41]
106446592: probable cysteine protease RD19C [K01373; EC 3.4.22.41]
106450303: cysteine protease RD19A [K01373; EC 3.4.22.41]
106348200: calmodulin-1 [K02183]
106352674: probable calcium-binding protein CML46 [K02183]
106352780: calmodulin-2 [K02183]
106352781: calmodulin-like [K02183]
106353562: calmodulin [K02183]
106353876: calmodulin-1 [K02183]
106361510: calmodulin-like [K02183]
106365551: calmodulin [K02183]
106365853: calcium-binding protein CP1 [K02183]
106368061: calmodulin-2 [K02183]
106371686: calmodulin [K02183]
106376493: calmodulin-1 [K02183]
106386330: calmodulin-1-like [K02183]
106386973: calmodulin [K02183]
106396955: calmodulin [K02183]
106399811: probable calcium-binding protein CML46 [K02183]
106406020: calmodulin-2 [K02183]
106406584: calmodulin-like [K02183]
106407133: probable calcium-binding protein CML45 [K02183]
106421303: calmodulin [K02183]
106435081: calmodulin [K02183]
106438004: calmodulin-2 [K02183]
106445241: calmodulin-2 [K02183]
106445444: calmodulin-7 [K02183]
106445900: calmodulin-2 [K02183]
106446345: LOW QUALITY PROTEIN: calmodulin-2/4 [K02183]
106446774: calmodulin-7 [K02183]
111212366: calmodulin-1-like [K02183]
111214990: calmodulin-2 [K02183]
125591148: calmodulin-like [K02183]
106360765: elongation factor Tu, chloroplastic [K02358]
106375704: elongation factor Tu, chloroplastic [K02358]
106389878: elongation factor Tu, chloroplastic-like [K02358]
106389989: elongation factor Tu, mitochondrial [K02358]
106390921: elongation factor Tu, chloroplastic-like [K02358]
106392270: elongation factor Tu, mitochondrial [K02358]
106421135: elongation factor Tu, chloroplastic-like [K02358]
106421375: elongation factor Tu, mitochondrial [K02358]
106438716: elongation factor Tu, mitochondrial [K02358]
106440413: elongation factor Tu, chloroplastic-like [K02358]
111215039: elongation factor Tu, chloroplastic-like [K02358]
125583874: elongation factor Tu, chloroplastic-like [K02358]
125590045: elongation factor Tu, chloroplastic-like [K02358]
125590311: elongation factor Tu, chloroplastic-like [K02358]
106380873: heat shock protein 90-2-like [K04079]
106387414: heat shock protein 90-2 [K04079]
106387416: heat shock protein 90-2-like [K04079]
106387440: heat shock protein 90-2 [K04079]
106389639: heat shock protein 90-2-like [K04079]
106389719: heat shock protein 90-2-like [K04079]
106405586: heat shock protein 90-2-like [K04079]
106421473: heat shock protein 90-1 [K04079]
111204360: heat shock protein 90-2-like [K04079]
125584210: heat shock protein 90-2-like [K04079]
106370322: mitogen-activated protein kinase kinase 6-like [K04368; EC 2.7.12.2]
106385249: mitogen-activated protein kinase kinase 6 [K04368; EC 2.7.12.2]
106432808: mitogen-activated protein kinase kinase 6 [K04368; EC 2.7.12.2]
106443279: mitogen-activated protein kinase kinase 6 [K04368; EC 2.7.12.2]
106345294: putative cyclic nucleotide-gated ion channel 19 [K05391]
106345295: putative cyclic nucleotide-gated ion channel 19 [K05391]
106347444: probable cyclic nucleotide-gated ion channel 20, chloroplastic [K05391]
106347458: putative cyclic nucleotide-gated ion channel 19 [K05391]
106352602: putative cyclic nucleotide-gated ion channel 15 [K05391]
106353201: probable cyclic nucleotide-gated ion channel 12 [K05391]
106358750: probable cyclic nucleotide-gated ion channel 20, chloroplastic [K05391]
106363972: probable cyclic nucleotide-gated ion channel 14 [K05391]
106365143: probable cyclic nucleotide-gated ion channel 14 [K05391]
106367535: cyclic nucleotide-gated ion channel 1 [K05391]
106368634: probable cyclic nucleotide-gated ion channel 6 [K05391]
106370555: cyclic nucleotide-gated ion channel 18 [K05391]
106372154: cyclic nucleotide-gated ion channel 2 [K05391]
106380934: cyclic nucleotide-gated ion channel 4 [K05391]
106387763: probable cyclic nucleotide-gated ion channel 5 [K05391]
106388502: probable cyclic nucleotide-gated ion channel 5 [K05391]
106388761: putative cyclic nucleotide-gated ion channel 13 isoform X1 [K05391]
106390169: cyclic nucleotide-gated ion channel 4-like [K05391]
106390440: LOW QUALITY PROTEIN: putative cyclic nucleotide-gated ion channel 15 [K05391]
106390502: putative cyclic nucleotide-gated ion channel 15 [K05391]
106391710: cyclic nucleotide-gated ion channel 1-like [K05391]
106396322: putative cyclic nucleotide-gated ion channel 7 [K05391]
106397099: putative cyclic nucleotide-gated ion channel 19 [K05391]
106402114: probable cyclic nucleotide-gated ion channel 12 isoform X1 [K05391]
106402128: probable cyclic nucleotide-gated ion channel 20, chloroplastic isoform X1 [K05391]
106408936: probable cyclic nucleotide-gated ion channel 16 [K05391]
106408942: putative cyclic nucleotide-gated ion channel 9 isoform X1 [K05391]
106414224: cyclic nucleotide-gated ion channel 1-like [K05391]
106415505: probable cyclic nucleotide-gated ion channel 3 [K05391]
106416082: probable cyclic nucleotide-gated ion channel 6 [K05391]
106418016: cyclic nucleotide-gated ion channel 18 [K05391]
106418906: probable cyclic nucleotide-gated ion channel 20, chloroplastic [K05391]
106422869: putative cyclic nucleotide-gated ion channel 19 [K05391]
106422870: putative cyclic nucleotide-gated ion channel 19 [K05391]
106422905: probable cyclic nucleotide-gated ion channel 20, chloroplastic [K05391]
106424019: probable cyclic nucleotide-gated ion channel 20, chloroplastic [K05391]
106424703: cyclic nucleotide-gated ion channel 2 [K05391]
106430577: cyclic nucleotide-gated ion channel 1-like isoform X2 [K05391]
106434507: cyclic nucleotide-gated ion channel 4 [K05391]
106435604: probable cyclic nucleotide-gated ion channel 12 [K05391]
106438632: putative cyclic nucleotide-gated ion channel 13 [K05391]
106439575: probable cyclic nucleotide-gated ion channel 20, chloroplastic [K05391]
106446533: probable cyclic nucleotide-gated ion channel 6 [K05391]
106446622: probable cyclic nucleotide-gated ion channel 6 [K05391]
106446799: probable cyclic nucleotide-gated ion channel 12 [K05391]
106449924: probable cyclic nucleotide-gated ion channel 14 [K05391]
106452011: probable cyclic nucleotide-gated ion channel 20, chloroplastic [K05391]
111198535: probable cyclic nucleotide-gated ion channel 12 [K05391]
111205393: cyclic nucleotide-gated ion channel 4-like [K05391]
111211018: putative cyclic nucleotide-gated ion channel 7 [K05391]
111215538: probable cyclic nucleotide-gated ion channel 3 [K05391]
125575603: putative cyclic nucleotide-gated ion channel 9 isoform X1 [K05391]
125585454: putative cyclic nucleotide-gated ion channel 15 [K05391]
125605526: putative cyclic nucleotide-gated ion channel 19 [K05391]
125608018: probable cyclic nucleotide-gated ion channel 14 [K05391]
125609000: probable cyclic nucleotide-gated ion channel 20, chloroplastic [K05391]
125609001: putative cyclic nucleotide-gated ion channel 19 [K05391]
125610304: probable cyclic nucleotide-gated ion channel 16 [K05391]
106348943: endoplasmin homolog [K09487]
106349391: heat shock protein 90-5, chloroplastic-like [K09487]
106361303: endoplasmin homolog [K09487]
106376022: endoplasmin homolog [K09487]
106418378: heat shock protein 90-5, chloroplastic-like [K09487]
106427971: heat shock protein 90-6, mitochondrial isoform X1 [K09487]
106441796: endoplasmin homolog [K09487]
106452875: heat shock protein 90-6, mitochondrial [K09487]
106452909: heat shock protein 90-5, chloroplastic [K09487]
125587755: heat shock protein 90-6, mitochondrial-like [K09487]
106351286: protein SGT1 homolog A-like [K12795]
106347423: CDPK-related kinase 6-like [K13412; EC 2.7.11.1]
106347786: CDPK-related kinase 6 [K13412; EC 2.7.11.1]
106347882: calcium-dependent protein kinase 15 [K13412; EC 2.7.11.1]
106348256: LOW QUALITY PROTEIN: CDPK-related kinase 4 [K13412; EC 2.7.11.1]
106348320: calcium-dependent protein kinase 12 [K13412; EC 2.7.11.1]
106348352: calcium-dependent protein kinase 6 [K13412; EC 2.7.11.1]
106348477: CDPK-related kinase 4-like [K13412; EC 2.7.11.1]
106350517: calcium-dependent protein kinase 16 [K13412; EC 2.7.11.1]
106352784: CDPK-related kinase 1 [K13412; EC 2.7.11.1]
106353027: calcium-dependent protein kinase 2-like [K13412; EC 2.7.11.1]
106353231: calcium-dependent protein kinase 32-like [K13412; EC 2.7.11.1]
106354405: calcium-dependent protein kinase 30 [K13412; EC 2.7.11.1]
106358399: calcium-dependent protein kinase 28 isoform X2 [K13412; EC 2.7.11.1]
106358469: calcium-dependent protein kinase 28 isoform X1 [K13412; EC 2.7.11.1]
106358540: calcium-dependent protein kinase 1-like [K13412; EC 2.7.11.1]
106360758: calcium-dependent protein kinase 6 [K13412; EC 2.7.11.1]
106362920: CDPK-related kinase 2 isoform X1 [K13412; EC 2.7.11.1]
106366009: CDPK-related kinase 4 [K13412; EC 2.7.11.1]
106366044: calcium-dependent protein kinase 12-like [K13412; EC 2.7.11.1]
106366339: calcium-dependent protein kinase 28-like [K13412; EC 2.7.11.1]
106366890: calcium-dependent protein kinase 22 [K13412; EC 2.7.11.1]
106367493: CDPK-related kinase 5 isoform X1 [K13412; EC 2.7.11.1]
106367882: calcium-dependent protein kinase 8-like [K13412; EC 2.7.11.1]
106367883: calcium-dependent protein kinase 34-like [K13412; EC 2.7.11.1]
106368206: calcium-dependent protein kinase 32 [K13412; EC 2.7.11.1]
106368892: calcium-dependent protein kinase 10-like [K13412; EC 2.7.11.1]
106369077: calcium-dependent protein kinase 10 [K13412; EC 2.7.11.1]
106370437: calcium-dependent protein kinase 12-like [K13412; EC 2.7.11.1]
106370467: calcium-dependent protein kinase 34 [K13412; EC 2.7.11.1]
106371809: Calcium-dependent protein kinase 8-like [K13412; EC 2.7.11.1]
106372340: calcium-dependent protein kinase 7 [K13412; EC 2.7.11.1]
106372353: calcium-dependent protein kinase 17 [K13412; EC 2.7.11.1]
106372374: calcium-dependent protein kinase 7-like [K13412; EC 2.7.11.1]
106375257: calcium-dependent protein kinase 5 [K13412; EC 2.7.11.1]
106376326: Calcium-dependent protein kinase 3-like [K13412; EC 2.7.11.1]
106377915: calcium-dependent protein kinase 18 [K13412; EC 2.7.11.1]
106378805: CDPK-related kinase 5 [K13412; EC 2.7.11.1]
106380759: calcium-dependent protein kinase 8 [K13412; EC 2.7.11.1]
106380806: calcium-dependent protein kinase 17-like [K13412; EC 2.7.11.1]
106382700: calcium-dependent protein kinase 12-like [K13412; EC 2.7.11.1]
106382721: calcium-dependent protein kinase 12-like [K13412; EC 2.7.11.1]
106382724: calcium-dependent protein kinase 12-like [K13412; EC 2.7.11.1]
106383950: calcium-dependent protein kinase 13-like [K13412; EC 2.7.11.1]
106385922: calcium-dependent protein kinase 16 [K13412; EC 2.7.11.1]
106389077: calcium-dependent protein kinase 2-like [K13412; EC 2.7.11.1]
106389279: calcium-dependent protein kinase 9 [K13412; EC 2.7.11.1]
106389461: calcium-dependent protein kinase 6-like [K13412; EC 2.7.11.1]
106390737: calcium-dependent protein kinase 13 [K13412; EC 2.7.11.1]
106391980: CDPK-related kinase 3 [K13412; EC 2.7.11.1]
106395311: calcium-dependent protein kinase 14-like [K13412; EC 2.7.11.1]
106395394: calcium-dependent protein kinase 25 [K13412; EC 2.7.11.1]
106396348: CDPK-related kinase 2 [K13412; EC 2.7.11.1]
106396376: CDPK-related kinase 1 [K13412; EC 2.7.11.1]
106396407: calcium-dependent protein kinase 21 [K13412; EC 2.7.11.1]
106397942: calcium-dependent protein kinase 8-like [K13412; EC 2.7.11.1]
106400806: calcium-dependent protein kinase 6-like [K13412; EC 2.7.11.1]
106402782: calcium-dependent protein kinase 13-like [K13412; EC 2.7.11.1]
106404454: calcium-dependent protein kinase 30 [K13412; EC 2.7.11.1]
106404495: calcium-dependent protein kinase 12-like [K13412; EC 2.7.11.1]
106405649: CDPK-related kinase 5-like [K13412; EC 2.7.11.1]
106406419: calcium-dependent protein kinase 29 [K13412; EC 2.7.11.1]
106406480: calcium-dependent protein kinase 17-like [K13412; EC 2.7.11.1]
106408871: calcium-dependent protein kinase 12 [K13412; EC 2.7.11.1]
106409329: calcium-dependent protein kinase 20 [K13412; EC 2.7.11.1]
106410518: CDPK-related kinase 2 [K13412; EC 2.7.11.1]
106410758: calcium-dependent protein kinase 32 [K13412; EC 2.7.11.1]
106411739: calcium-dependent protein kinase 11 [K13412; EC 2.7.11.1]
106415294: calcium-dependent protein kinase 12-like [K13412; EC 2.7.11.1]
106415996: calcium-dependent protein kinase 32 [K13412; EC 2.7.11.1]
106418043: CDPK-related kinase 6-like [K13412; EC 2.7.11.1]
106418063: calcium-dependent protein kinase 24-like isoform X2 [K13412; EC 2.7.11.1]
106419405: calcium-dependent protein kinase 1 [K13412; EC 2.7.11.1]
106419410: calcium-dependent protein kinase 10 [K13412; EC 2.7.11.1]
106420035: calcium-dependent protein kinase 17 [K13412; EC 2.7.11.1]
106421560: calcium-dependent protein kinase 29 [K13412; EC 2.7.11.1]
106421950: CDPK-related kinase 6 [K13412; EC 2.7.11.1]
106423559: calcium-dependent protein kinase 4 [K13412; EC 2.7.11.1]
106423788: CDPK-related kinase 8 [K13412; EC 2.7.11.1]
106424451: calcium-dependent protein kinase 9 [K13412; EC 2.7.11.1]
106424596: calcium-dependent protein kinase 17 [K13412; EC 2.7.11.1]
106425808: calcium-dependent protein kinase 34-like [K13412; EC 2.7.11.1]
106428202: calcium-dependent protein kinase 1-like [K13412; EC 2.7.11.1]
106428448: LOW QUALITY PROTEIN: calcium-dependent protein kinase 12 [K13412; EC 2.7.11.1]
106428466: CDPK-related kinase 4 isoform X1 [K13412; EC 2.7.11.1]
106429550: calcium-dependent protein kinase 19 [K13412; EC 2.7.11.1]
106433036: CDPK-related kinase 2 isoform X1 [K13412; EC 2.7.11.1]
106433264: calcium-dependent protein kinase 26 [K13412; EC 2.7.11.1]
106434344: CDPK-related kinase 5 [K13412; EC 2.7.11.1]
106435514: calcium-dependent protein kinase 15 [K13412; EC 2.7.11.1]
106435540: calcium-dependent protein kinase 26 [K13412; EC 2.7.11.1]
106437739: calcium-dependent protein kinase 24 isoform X1 [K13412; EC 2.7.11.1]
106438002: CDPK-related kinase 1-like [K13412; EC 2.7.11.1]
106438118: calcium-dependent protein kinase 20 [K13412; EC 2.7.11.1]
106438489: calcium-dependent protein kinase 4 [K13412; EC 2.7.11.1]
106439069: CDPK-related kinase 8-like [K13412; EC 2.7.11.1]
